AGORA2 Morganella morganii FDAARGOS 172: Biotin metabolism
Organism: Morganella morganii FDAARGOS 172
5 reactions and 8 genes.
Reactions are grouped by the subsystem they have in other AGORA2 strains.

1. 8-amino-7-oxononanoate synthase (AOXSr), EC 2.3.1.47
   L-alanine + H+ + Pimeloyl-CoA ⇌ 8-Amino-7-oxononanoate + CO2 + CoA  (cytoplasm)
   Genes: Morganella_morganii_FDAARGOS_172__.RAST.CDS.470

2. adenosylmethionine-8-amino-7-oxononanoate transaminase (AMAOTr), EC 2.6.1.62
   8-Amino-7-oxononanoate + S-Adenosyl-L-methionine ⇌ S-Adenosyl-4-methylthio-2-oxobutanoate + 7,8-Diaminononanoate  (cytoplasm)
   Genes: Morganella_morganii_FDAARGOS_172__.RAST.CDS.468

3. dethiobiotin synthase (DBTS), EC 6.3.3.3
   ATP + CO2 + 7,8-Diaminononanoate → ADP + Dethiobiotin + 3 H+ + phosphate  (cytoplasm)
   Genes: Morganella_morganii_FDAARGOS_172__.RAST.CDS.1412 or Morganella_morganii_FDAARGOS_172__.RAST.CDS.472

4. Biotin synthase (BTS4), EC 2.8.1.6
   S-Adenosyl-L-methionine + Dethiobiotin + Sulfur → Biotin + 5-Deoxyadenosine + H+ + L-methionine  (cytoplasm)
   Genes: Morganella_morganii_FDAARGOS_172__.RAST.CDS.469

5. biotin-carboxyl-carrier-protein:carbon-dioxide ligase (ADP-forming) (BTNCLi)
   Holocarboxylase (biotin covalent bound to Lys residue of apoC) + ATP + Bicarbonate → ADP + Carboxybiotin-carboxyl-carrier protein + H+ + phosphate  (cytoplasm)
   Genes: Morganella_morganii_FDAARGOS_172__.RAST.CDS.3144 and Morganella_morganii_FDAARGOS_172__.RAST.CDS.2680 and Morganella_morganii_FDAARGOS_172__.RAST.CDS.2679 and unknown gene